Ubiquinone and other terpenoid-quinone biosynthesis in Bacteroides stercoris ERR1203945
Subsystem of AGORA2 Bacteroides stercoris ERR1203945, a genome-scale metabolic model of Bacteroides stercoris ERR1203945, version 2.01. It holds 18 reactions and 4 genes.

1. Chorismate pyruvate lyase (CHRPL), EC 4.1.3.40
   chorismate → 4-hydroxybenzoate + Pyruvate  (cytosol)

2. Hydroxybenzoate octaprenyltransferase (HBZOPT), EC 2.5.1.39
   4-hydroxybenzoate + all-trans-Octaprenyl diphosphate → 3-Octaprenyl-4-hydroxybenzoate + Diphosphate  (cytosol)

3. Octaprenyl-hydroxybenzoate decarboxylase (OPHBDC), EC 4.1.1.-
   3-Octaprenyl-4-hydroxybenzoate + proton → 2-Octaprenylphenol + Carbon dioxide  (cytosol)

4. 2-Octaprenylphenol hydroxylase (anaerobic) (OPHHX3)
   2-Octaprenylphenol + 2 ATP + 3 Water + Nicotinamide adenine dinucleotide → 2-Octaprenyl-6-hydroxyphenol + 2 ADP + 3 proton + Nicotinamide adenine dinucleotide - reduced + 2 hydrogenphosphate  (cytosol)

5. 2-octaprenyl-6-hydroxyphenol methylase (OHPHM), EC 2.1.1.222, 2.1.1.64
   2-Octaprenyl-6-hydroxyphenol + S-Adenosyl-L-methionine → 2-Octaprenyl-6-methoxyphenol + S-Adenosyl-L-homocysteine + proton  (cytosol)

6. 2-octaprenyl-6-methoxyphenol hydroxylase (anaerobic) (OMPHHX3), EC 1.14.13.-
   2-Octaprenyl-6-methoxyphenol + 2 ATP + 3 Water + Nicotinamide adenine dinucleotide → 2-Octaprenyl-6-methoxy-1,4-benzoquinol + 2 ADP + 3 proton + Nicotinamide adenine dinucleotide - reduced + 2 hydrogenphosphate  (cytosol)

7. 2-Octaprenyl-6-methoxy-benzoquinol methylase (OMBZLM), EC 2.1.1.201
   2-Octaprenyl-6-methoxy-1,4-benzoquinol + S-Adenosyl-L-methionine → 2-Octaprenyl-3-methyl-6-methoxy- 1,4-benzoquinol + S-Adenosyl-L-homocysteine + proton  (cytosol)

8. 2-Octaprenyl-3-methyl-6-methoxy-1,4-benzoquinol hydroxylase (anaerobic) (OMMBLHX3), EC 1.14.13.-
   2-Octaprenyl-3-methyl-6-methoxy- 1,4-benzoquinol + 2 ATP + 3 Water + Nicotinamide adenine dinucleotide → 2-Octaprenyl-3-methyl-5-hydroxy-6-methoxy-1,4-benzoquinol + 2 ADP + 3 proton + Nicotinamide adenine dinucleotide - reduced + 2 hydrogenphosphate  (cytosol)

9. 3-Dimethylubiquinonol 3-methyltransferase (DMQMT), EC 2.1.1.64
   2-Octaprenyl-3-methyl-5-hydroxy-6-methoxy-1,4-benzoquinol + S-Adenosyl-L-methionine → S-Adenosyl-L-homocysteine + proton + Ubiquinol-8  (cytosol)

10. S-adenosylmethione:2-demthylmenaquinone methyltransferase (menaquinone 7), reversed (AMMQT7rev), EC 2.1.1.163
   S-Adenosyl-L-homocysteine + proton + Menaquinone 7 → 2-Demethylmenaquinone 7 + S-Adenosyl-L-methionine  (cytosol)

11. 1,4-dihydroxy-2-naphthoate polyprenyltransferase (DHNAOT7), EC 2.5.1.74
   2-Demethylmenaquinone 7 + Carbon dioxide + Nicotinamide adenine dinucleotide - reduced + Diphosphate → 1,4-Dihydroxy-2-naphthoate + all-trans-Heptaprenyl diphosphate + Nicotinamide adenine dinucleotide  (cytosol)

12. 1,4-dihydroxy-2-naphthoate octaprenyltransferase (DHNAOT4), EC 2.5.1.74
   1,4-Dihydroxy-2-naphthoate + proton + all-trans-Octaprenyl diphosphate → 2-Demethylmenaquinol 8 + Carbon dioxide + Diphosphate  (cytosol)

13. S-adenosylmethione:2-demthylmenaquinole methyltransferase (menaquinone 8) (AMMQLT8), EC 2.1.1.163
   2-Demethylmenaquinol 8 + S-Adenosyl-L-methionine → S-Adenosyl-L-homocysteine + proton + Menaquinol 8  (cytosol)

14. 1,4-dihydroxy-2-naphthoyl-CoA synthase (DHNAS)
   proton + O-Succinylbenzoyl-CoA → 1,4-Dihydroxy-2-naphthoyl-CoA + Water  (cytosol)
   Genes: ERR1203945.contigs.RAST.CDS.972

15. isochorismate synthase (ICHORS), EC 5.4.99.6
   chorismate ⇌ Isochorismate  (cytosol)
   Genes: ERR1203945.contigs.RAST.CDS.970 or ERR1203945.contigs.RAST.CDS.970

16. 2-succinyl-5-enolpyruvyl-6-hydroxy-3-cyclohexene-1-carboxylic-acid synthase (SEPHCHS), EC 2.2.1.9
   2-Oxoglutarate + proton + Isochorismate → 2-Succinyl-5-enolpyruvyl-6-hydroxy-3-cyclohexene-1-carboxylate + Carbon dioxide  (cytosol)
   Genes: ERR1203945.contigs.RAST.CDS.971

17. naphthoate synthase (NPHS), EC 4.1.3.36
   O-Succinylbenzoyl-CoA → Coenzyme A + 1,4-Dihydroxy-2-naphthoate  (cytosol)
   Genes: ERR1203945.contigs.RAST.CDS.972

18. O-succinylbenzoate-CoA synthase (SUCBZS), EC 4.2.1.-
   2-Succinyl-6-hydroxy-2,4-cyclohexadiene-1-carboxylate → Water + o-Succinylbenzoate  (cytosol)
   Genes: ERR1203945.contigs.RAST.CDS.973

Genes: ERR1203945.contigs.RAST.CDS.972, ERR1203945.contigs.RAST.CDS.970, ERR1203945.contigs.RAST.CDS.971, ERR1203945.contigs.RAST.CDS.973